Organism: Aster yellows witches-broom phytoplasma AYWB, genome GCF_000012225.1 (Mycoplasmota); 9 of 18 orthologous groups of one pathway present.

- Pgi, Glucose-6-phosphate isomerase (COG0166; EC 5.3.1.9): AYWB_RS02085 (WP_011412719.1, 426 aa)
- PfkA, 6-phosphofructokinase, ATP- or PPi-dependent (COG0205; EC 2.7.1.11;EC 2.7.1.90): AYWB_RS02095 (WP_011412721.1, 328 aa)
- Fba, Fructose bisphosphate aldolase, class II (COG0191; EC 4.1.2.13): AYWB_RS02680 (WP_011412826.1, 288 aa)
- TpiA, Triosephosphate isomerase (COG0149; EC 5.3.1.1): AYWB_RS02690 (WP_011412828.1, 274 aa)
- GapA, Glyceraldehyde-3-phosphate dehydrogenase (COG0057; EC 1.2.1.12): AYWB_RS02670 (WP_011412824.1, 335 aa)
- Pgk, 3-phosphoglycerate kinase (COG0126; EC 2.7.2.3): AYWB_RS02675 (WP_011412825.1, 398 aa)
- GpmI, Phosphoglycerate mutase, BPG-independent (COG0696; EC 5.4.2.12): AYWB_RS02075 (WP_011412717.1, 512 aa)
- Eno, Enolase (COG0148; EC 4.2.1.11): AYWB_RS02080 (WP_011412718.1, 430 aa)
- PykF, Pyruvate kinase (COG0469; EC 2.7.1.40): AYWB_RS02065 (WP_011412715.1, 446 aa)
Not found in this genome: Glk (COG0837), Hxk (COG5026), OxdD (COG2140), RbsK (COG0524), Pfk2 (COG4809), Fba1 (COG3588), FbaB (COG1830), GpmA (COG0588), ApgM (COG3635)

Pathway or system: Glycolysis.
